# Mycolic acid biosynthesis - Bradyrhizobium septentrionale
KEGG pathway bsep00074
Organism: Bradyrhizobium septentrionale (Prokaryotes > Bacteria > Alphaproteobacteria > Bradyrhizobium)
Derived from the reference map by orthology, which does not show that the pathway is active here.
Class: Metabolism > Lipid metabolism

## Reactions
  Malonyl-CoA + Acyl-carrier protein => Malonyl-[acyl-carrier protein]. Malonyl-CoA + Acyl-carrier protein <=> CoA + Malonyl-[acyl-carrier protein] (R01626, EC 2.3.1.39). Catalysed by [acyl-carrier-protein] S-malonyltransferase: HAP48_0008335, fabD (HAP48_0035980).
  Apo-[acyl-carrier protein] => Acyl-carrier protein. CoA + Apo-[acyl-carrier protein] <=> Adenosine 3',5'-bisphosphate + Acyl-carrier protein (R01625, EC 2.7.8.7). Catalysed by holo-[acyl-carrier protein] synthase: acpS (HAP48_0041575).

## Other genes on the map
  HAP48_0035990: acyl carrier protein [K02078]
